Organism: Calamus simplicifolius
Source: MapMan bin assignment (PLAZA 5.0)

Genes assigned to this bin (1):
- CALSI_Maker00023601

MapMan bin: Chromatin organisation > nucleosome remodeling > other chromatin remodeling activities > Rad54-like group > chromatin remodeling factor (ATRX)
Identifier: 12.4.8.1.2
Parent bin: Chromatin organisation > nucleosome remodeling > other chromatin remodeling activities > Rad54-like group
